Isopentenyl diphosphate biosynthesis via DXP pathway in Streptomyces melanosporofaciens

Class: Isoprenoid biosynthesis. Proteins placed by automatic annotation (unreviewed entries).

Sub-pathway: isopentenyl diphosphate from 1-deoxy-D-xylulose 5-phosphate
Step 1 of 6: 1-deoxy-D-xylulose-5-phosphate reductoisomerase (EC 1.1.1.267). Genes: dxr (SAMN04490356_5121, A0A1H4UJ54)
  2-C-methyl-D-erythritol 4-phosphate + NADP(+) = 1-deoxy-D-xylulose 5-phosphate + NADPH + H(+) [RHEA:13717]
Step 2 of 6: 2-C-methyl-D-erythritol 4-phosphate cytidylyltransferase (EC 2.7.7.60). Genes: ispD (SAMN04490356_3019, A0A1H4Q0K7)
  2-C-methyl-D-erythritol 4-phosphate + CTP + H(+) = 4-CDP-2-C-methyl-D-erythritol + diphosphate [RHEA:13429]
Step 3 of 6: 4-(cytidine 5'-diphospho)-2-C-methyl-D-erythritol kinase (EC 2.7.1.148). Genes: ispE (SAMN04490356_4318, A0A1H4SVS3)
  4-CDP-2-C-methyl-D-erythritol + ATP = 4-CDP-2-C-methyl-D-erythritol 2-phosphate + ADP + H(+) [RHEA:18437]
Step 4 of 6: 2-C-methyl-D-erythritol 2,4-cyclodiphosphate synthase (EC 4.6.1.12). Genes: ispF (SAMN04490356_3018, A0A1H4Q0H8)
  4-CDP-2-C-methyl-D-erythritol 2-phosphate = 2-C-methyl-D-erythritol 2,4-cyclic diphosphate + CMP [RHEA:23864]
Step 5 of 6: (E)-4-hydroxy-3-methylbut-2-enyl-diphosphate synthase (flavodoxin) (EC 1.17.7.3). Genes: ispG (SAMN04490356_1071, A0A1H4L020), ispG (SAMN04490356_5123, A0A1H4UKN9), ispG (SAMN04490356_5913, A0A1H4W4V9)
  (2E)-4-hydroxy-3-methylbut-2-enyl diphosphate + oxidized [flavodoxin] + H2O + 2 H(+) = 2-C-methyl-D-erythritol 2,4-cyclic diphosphate + reduced [flavodoxin] [RHEA:43604]
Step 6 of 6: 4-hydroxy-3-methylbut-2-enyl diphosphate reductase (EC 1.17.7.4). Genes: ispH (SAMN04490356_1068, A0A1H4L0P2), ispH (SAMN04490356_4507, A0A1H4T9Q4)
  isopentenyl diphosphate + 2 oxidized [2Fe-2S]-[ferredoxin] + H2O = (2E)-4-hydroxy-3-methylbut-2-enyl diphosphate + 2 reduced [2Fe-2S]-[ferredoxin] + 2 H(+) [RHEA:24488]
  dimethylallyl diphosphate + 2 oxidized [2Fe-2S]-[ferredoxin] + H2O = (2E)-4-hydroxy-3-methylbut-2-enyl diphosphate + 2 reduced [2Fe-2S]-[ferredoxin] + 2 H(+) [RHEA:24825]
